Pathway: Folate biosynthesis - Trichoderma atroviride
KEGG pathway tatv00790
Organism: Trichoderma atroviride (Eukaryotes > Fungi > Ascomycetes > Sordariomycetes)
Derived from the reference map by orthology, which does not show that the pathway is active here.
Class: Metabolism > Metabolism of cofactors and vitamins

## Tetrahydrofolate biosynthesis, GTP => THF (module M00126, partly present)
Step 1: GTP => Formamidopyrimidine nucleoside triphosphate. GTP + H2O <=> Formamidopyrimidine nucleoside triphosphate (R00428, EC 3.5.4.16). Catalysed by GTP cyclohydrolase IA: TrAtP1_011772 (25778216), TrAtP1_000036 (25780947), TrAtP1_007196 (25782413).
Step 2: Formamidopyrimidine nucleoside triphosphate => 2,5-Diaminopyrimidine nucleoside triphosphate. Formamidopyrimidine nucleoside triphosphate + H2O <=> 2,5-Diaminopyrimidine nucleoside triphosphate + Formate (R05046, EC 3.5.4.16). Catalysed by GTP cyclohydrolase IA: TrAtP1_011772, TrAtP1_000036, TrAtP1_007196.
Step 3: 2,5-Diaminopyrimidine nucleoside triphosphate <=> 2,5-Diamino-6-(5'-triphosphoryl-3',4'-trihydroxy-2'-oxopentyl)-amino-4-oxopyrimidine (R05048, EC 3.5.4.16). Catalysed by GTP cyclohydrolase IA: TrAtP1_011772, TrAtP1_000036, TrAtP1_007196.
Step 4: 2,5-Diamino-6-(5'-triphosphoryl-3',4'-trihydroxy-2'-oxopentyl)-amino-4-oxopyrimidine => 7,8-Dihydroneopterin 3'-triphosphate. 7,8-Dihydroneopterin 3'-triphosphate + H2O <=> 2,5-Diamino-6-(5'-triphosphoryl-3',4'-trihydroxy-2'-oxopentyl)-amino-4-oxopyrimidine (R04639, EC 3.5.4.16). Catalysed by GTP cyclohydrolase IA: TrAtP1_011772, TrAtP1_000036, TrAtP1_007196.
Step 5: 7,8-Dihydroneopterin 3'-triphosphate => Dihydroneopterin phosphate. Reaction R04638. No gene is listed for this step.
Step 6: Dihydroneopterin phosphate => 7,8-Dihydroneopterin. Reaction R04621. No gene is listed for this step.
* Alternative to steps 5-6: 7,8-Dihydroneopterin 3'-triphosphate => 7,8-Dihydroneopterin. 7,8-Dihydroneopterin 3'-triphosphate + 3 H2O <=> 7,8-Dihydroneopterin + 3 Orthophosphate (R04620, EC 3.1.3.1). Catalysed by alkaline phosphatase: TrAtP1_009492 (25785149); alkaline phosphatase D: TrAtP1_011345 (25782227).
Step 7: 7,8-Dihydroneopterin => 6-(Hydroxymethyl)-7,8-dihydropterin. Reaction R03504. No gene is listed for this step.
Step 8: 6-(Hydroxymethyl)-7,8-dihydropterin => 6-Hydroxymethyl-7,8-dihydropterin diphosphate. ATP + 6-(Hydroxymethyl)-7,8-dihydropterin <=> AMP + 6-Hydroxymethyl-7,8-dihydropterin diphosphate (R03503, EC 2.7.6.3). Catalysed by 2-amino-4-hydroxy-6-hydroxymethyldihydropteridine diphosphokinase / dihydropteroate synthase: TrAtP1_001594 (25775996).
Step 9: From the product of step 7: 6-(Hydroxymethyl)-7,8-dihydropterin => Dihydropteroate. 6-(Hydroxymethyl)-7,8-dihydropterin + 4-Aminobenzoate <=> Dihydropteroate + H2O (R03066, EC 2.5.1.15). Catalysed by 2-amino-4-hydroxy-6-hydroxymethyldihydropteridine diphosphokinase / dihydropteroate synthase: TrAtP1_001594.
Step 10: From the product of step 8: 6-Hydroxymethyl-7,8-dihydropterin diphosphate => Dihydropteroate. 6-Hydroxymethyl-7,8-dihydropterin diphosphate + 4-Aminobenzoate <=> Diphosphate + Dihydropteroate (R03067, EC 2.5.1.15). Catalysed by 2-amino-4-hydroxy-6-hydroxymethyldihydropteridine diphosphokinase / dihydropteroate synthase: TrAtP1_001594.
Step 11: Dihydropteroate => Dihydrofolate. ATP + Dihydropteroate + L-Glutamate <=> ADP + Orthophosphate + Dihydrofolate (R02237, EC 6.3.2.12, 6.3.2.17). Catalysed by folylpolyglutamate synthase: TrAtP1_006416 (25776757), TrAtP1_006417 (25778700); dihydrofolate synthase: TrAtP1_007028 (25780556).
Step 12: Dihydrofolate <=> Tetrahydrofolate. Reaction R00936 or R00939. No gene is listed for this step.

## Molybdenum cofactor biosynthesis, GTP => molybdenum cofactor (module M00880, partly present)
Step 1: GTP => (8S)-3',8-Cyclo-7,8-dihydroguanosine 5'-triphosphate. GTP + S-Adenosyl-L-methionine + Reduced acceptor <=> (8S)-3',8-Cyclo-7,8-dihydroguanosine 5'-triphosphate + 5'-Deoxyadenosine + L-Methionine + Acceptor (R09394, EC 4.1.99.22). Catalysed by GTP 3',8-cyclase: TrAtP1_004140 (25778130).
Step 2: (8S)-3',8-Cyclo-7,8-dihydroguanosine 5'-triphosphate => Precursor Z. Reaction R11372. No gene is listed for this step.
Step 3: Precursor Z => Molybdopterin. Precursor Z + 2 Thiocarboxy-[sulfur-carrier protein] <=> Molybdopterin + 2 Sulfur-carrier protein (R09395, EC 2.8.1.12). Catalysed by molybdopterin synthase catalytic subunit: TrAtP1_012810 (25781370).
Step 4: Molybdopterin => Adenylated molybdopterin. ATP + Molybdopterin <=> Diphosphate + Adenylated molybdopterin (R09726, EC 2.7.7.75). Catalysed by gephyrin: TrAtP1_001064 (25778399).
Step 5: Adenylated molybdopterin => Molybdoenzyme molybdenum cofactor. Adenylated molybdopterin + Molybdate <=> Molybdoenzyme molybdenum cofactor + AMP + H2O (R09735, EC 2.10.1.1). Catalysed by gephyrin: TrAtP1_001064.

## Further reactions
* GTP => 2,5-Diamino-6-(5-phospho-D-ribosylamino)pyrimidin-4(3H)-one. GTP + 4 H2O <=> Formate + 2,5-Diamino-6-(5-phospho-D-ribosylamino)pyrimidin-4(3H)-one + 2 Orthophosphate (R00425, EC 3.5.4.25). Catalysed by GTP cyclohydrolase II: TrAtP1_007138 (25784847).
* Tetrahydrofolate <=> THF-L-glutamate. ATP + Tetrahydrofolate + L-Glutamate <=> ADP + Orthophosphate + THF-L-glutamate (R00942, EC 6.3.2.17). Catalysed by folylpolyglutamate synthase: TrAtP1_006416, TrAtP1_006417.
* 4a-Hydroxytetrahydrobiopterin => Dihydrobiopterin. 4a-Hydroxytetrahydrobiopterin <=> Dihydrobiopterin + H2O (R04734, EC 4.2.1.96). Catalysed by 4a-hydroxytetrahydrobiopterin dehydratase: TrAtP1_001385 (25784001).
* Molybdoenzyme molybdenum cofactor => Thio-molybdenum cofactor. Molybdoenzyme molybdenum cofactor + L-Cysteine + Reduced acceptor + H+ <=> Thio-molybdenum cofactor + L-Alanine + H2O + Acceptor (R11583, EC 2.8.1.9). Catalysed by molybdenum cofactor sulfurtransferase: TrAtP1_003891 (25775147).
* Chorismate => 4-Amino-4-deoxychorismate. Chorismate + L-Glutamine <=> 4-Amino-4-deoxychorismate + L-Glutamate (R01716, EC 2.6.1.85). Catalysed by para-aminobenzoate synthetase: TrAtP1_011439 (25785326).
* 4-Amino-4-deoxychorismate => 4-Aminobenzoate. 4-Amino-4-deoxychorismate <=> 4-Aminobenzoate + Pyruvate (R05553, EC 4.1.3.38). Catalysed by 4-amino-4-deoxychorismate lyase: TrAtP1_003418 (25781519), TrAtP1_006939 (25782454).
* THF-polyglutamate <=> THF-polyglutamate. ATP + THF-polyglutamate(n) + L-Glutamate <=> ADP + Orthophosphate + THF-polyglutamate(n+1) (R04241, EC 6.3.2.17). Catalysed by folylpolyglutamate synthase: TrAtP1_006416, TrAtP1_006417.
